Organism: Shewanella mangrovi. Proteins placed by automatic annotation (unreviewed entries).

Sub-pathway: heme O from protoheme
Step 1 of 1: heme o synthase (EC 2.5.1.141). Genes: cyoE (HR45_17825, A0A094JA40)
  heme b + (2E,6E)-farnesyl diphosphate + H2O = Fe(II)-heme o + diphosphate [RHEA:28070]

Pathway: heme O biosynthesis (porphyrin-containing compound metabolism) in Shewanella mangrovi.
